Organism: Azotobacter vinelandii DJ. Proteins placed by automatic annotation (unreviewed entries).

Other members. Genes: lspA (Avin_11790, C1DPH6)

Pathway: lipoprotein biosynthesis (signal peptide cleavage) (protein modification) in Azotobacter vinelandii DJ.
